# Glyoxylate and dicarboxylate metabolism - Xiphophorus hellerii (green swordtail)
KEGG pathway xhe00630
Organism: Xiphophorus hellerii (green swordtail) (Eukaryotes > Animals > Fishes > other Teleostei)
Genes are placed on KEGG's reference pathway by orthology. The organism may not use every step.
Class: Metabolism > Carbohydrate metabolism

Propanoyl-CoA metabolism, propanoyl-CoA => succinyl-CoA (module M00741, complete in this genome):
1. Propanoyl-CoA => (S)-Methylmalonyl-CoA. ATP + Propanoyl-CoA + HCO3- <=> ADP + Orthophosphate + (S)-Methylmalonyl-CoA (R01859, EC 6.4.1.3). Catalysed by propionyl-CoA carboxylase alpha subunit: pcca (116713343); propionyl-CoA carboxylase beta subunit: pccb (116708656).
2. (S)-Methylmalonyl-CoA => (R)-Methylmalonyl-CoA. (R)-Methylmalonyl-CoA <=> (S)-Methylmalonyl-CoA (R02765, EC 5.1.99.1). Catalysed by methylmalonyl-CoA/ethylmalonyl-CoA epimerase: mcee (116719113).
3. (R)-Methylmalonyl-CoA <=> Succinyl-CoA (R00833, EC 5.4.99.2). Catalysed by methylmalonyl-CoA mutase: mmut (116733970).

Photorespiration (module M00532, partly present):
1. D-Ribulose 1,5-bisphosphate => 2-Phosphoglycolate + 3-Phospho-D-glycerate. Reaction R03140. No gene is listed for this step.
2. 2-Phosphoglycolate => Glycolate. 2-Phosphoglycolate + H2O <=> Glycolate + Orthophosphate (R01334, EC 3.1.3.18). Catalysed by phosphoglycolate phosphatase: pgp (116727087).
3. Glycolate + Oxygen <=> Glyoxylate + Hydrogen peroxide (R00475, EC 1.1.3.15). Catalysed by (S)-2-hydroxy-acid oxidase: hao2 (116723144), hao1 (116735937).
4. Hydrogen peroxide => Oxygen. 2 Hydrogen peroxide <=> Oxygen + 2 H2O (R00009, EC 1.11.1.6). Catalysed by catalase: cat (116707491).
5. From the product of step 3: Glyoxylate + L-Glutamate => 2-Oxoglutarate + Glycine. Glycine + 2-Oxoglutarate <=> Glyoxylate + L-Glutamate (R00372, EC 2.6.1.44). Catalysed by alanine-glyoxylate transaminase / (R)-3-amino-2-methylpropionate-pyruvate transaminase: agxt2 (116724194); alanine-glyoxylate transaminase / serine-glyoxylate transaminase / serine-pyruvate transaminase: agxtb (116721546), agxta (116726225).
Alternative to step 5: Glyoxylate => Glycine. L-Alanine + Glyoxylate <=> Pyruvate + Glycine (R00369, EC 2.6.1.44). Catalysed by alanine-glyoxylate transaminase / (R)-3-amino-2-methylpropionate-pyruvate transaminase: agxt2; alanine-glyoxylate transaminase / serine-glyoxylate transaminase / serine-pyruvate transaminase: agxtb, agxta.
6. Glycine => L-Serine. 5,10-Methylenetetrahydrofolate + Glycine + H2O <=> Tetrahydrofolate + L-Serine (R00945, EC 2.1.2.1). Catalysed by glycine hydroxymethyltransferase: shmt2 (116710574), 116728365, shmt1 (116735745).
7. L-Serine + Glyoxylate <=> Hydroxypyruvate + Glycine (R00588, EC 2.6.1.45). Catalysed by alanine-glyoxylate transaminase / serine-glyoxylate transaminase / serine-pyruvate transaminase: agxtb, agxta.
8. Hydroxypyruvate => D-Glycerate. D-Glycerate + NAD+ <=> Hydroxypyruvate + NADH + H+ (R01388, EC 1.1.1.81). Catalysed by glyoxylate/hydroxypyruvate reductase: grhpra (116714193), grhprb (116720390). Alternatively: D-Glycerate + NADP+ <=> Hydroxypyruvate + NADPH + H+ (R01392, EC 1.1.1.79, 1.1.1.81). Catalysed by glyoxylate/hydroxypyruvate reductase: grhpra, grhprb.
9. D-Glycerate => 3-Phospho-D-glycerate. Reaction R01514. No gene is listed for this step.
10. From the product of step 7: Glycine => Ammonia. Glycine + Tetrahydrofolate + NAD+ <=> 5,10-Methylenetetrahydrofolate + Ammonia + CO2 + NADH + H+ (R01221, EC 1.4.1.27). Catalysed by glycine cleavage system P protein (glycine dehydrogenase): gldc (116730222); dihydrolipoyl dehydrogenase: dld (116709336); glycine cleavage system T protein (aminomethyltransferase): amt (116721603); glycine cleavage system H protein: gcshb (116718413), 116733136.

Glyoxylate cycle (module M00012, partly present):
1. Acetyl-CoA + Oxaloacetate <=> Citrate. Citrate + CoA <=> Acetyl-CoA + H2O + Oxaloacetate (R00351, EC 2.3.3.1). Catalysed by citrate synthase: cs (116715634).
2. Citrate <=> cis-Aconitate. Citrate <=> cis-Aconitate + H2O (R01325, EC 4.2.1.3). Catalysed by aconitate hydratase: aco2 (116726820), aco1 (116732760), 116735905.
3. cis-Aconitate <=> Isocitrate. Isocitrate <=> cis-Aconitate + H2O (R01900, EC 4.2.1.3). Catalysed by aconitate hydratase: aco2, aco1, 116735905.
4. Isocitrate => Glyoxylate. Reaction R00479. No gene is listed for this step.
5. Acetyl-CoA + Glyoxylate => (S)-Malate. Reaction R00472 or R00473 then R10612. No gene is listed for this step.
6. (S)-Malate <=> Oxaloacetate. (S)-Malate + NAD+ <=> Oxaloacetate + NADH + H+ (R00342, EC 1.1.1.37). Catalysed by malate dehydrogenase: mdh1ab (116713526), mdh1 (116719759); malate dehydrogenase: mdh2 (116717262).

Further reactions:
Acetyl-CoA => Acetoacetyl-CoA. 2 Acetyl-CoA <=> CoA + Acetoacetyl-CoA (R00238, EC 2.3.1.9). Catalysed by acetyl-CoA C-acetyltransferase: acat1 (116728572), acat2 (116734466).
(2S)-Ethylmalonyl-CoA <=> (2R)-Ethylmalonyl-CoA (R09979, EC 5.1.99.1). Catalysed by methylmalonyl-CoA/ethylmalonyl-CoA epimerase: mcee.
Glycolate <=> Glyoxylate. Glycolate + NADP+ <=> Glyoxylate + NADPH + H+ (R00465, EC 1.1.1.79). Catalysed by glyoxylate/hydroxypyruvate reductase: grhpra, grhprb.
L-Glutamate => L-Glutamine. ATP + L-Glutamate + Ammonia <=> ADP + Orthophosphate + L-Glutamine (R00253, EC 6.3.1.2). Catalysed by glutamine synthetase: glula (116721765), 116724566, 116726187.
Hydroxypyruvate <=> 2-Hydroxy-3-oxopropanoate (R01394, EC 5.3.1.22). Catalysed by hydroxypyruvate isomerase: hyi (116710731).
D-Glycerate => 2-Phospho-D-glycerate. D-Glycerate + ATP <=> 2-Phospho-D-glycerate + ADP (R08572, EC 2.7.1.165). Catalysed by glycerate 2-kinase: glyctk (116710310).
Acetate => Acetyl-CoA. ATP + Acetate + CoA <=> AMP + Diphosphate + Acetyl-CoA (R00235, EC 6.2.1.1). Catalysed by acetyl-CoA synthetase: 116713370, acss2 (116722286), acss2l (116722320), acss1 (116734257).
4-Hydroxy-2-oxoglutarate <=> Pyruvate + Glyoxylate (R00470, EC 4.1.3.16). Catalysed by 4-hydroxy-2-oxoglutarate aldolase: hoga1 (116720256).
N-Formylderivatives => Formate. L-Formylkynurenine + H2O <=> Formate + L-Kynurenine (R01959, EC 3.5.1.9). Catalysed by arylformamidase: afmid (116720471).

Compounds on the reference map, across all species:
Oxygen; CO2; Ammonia; Pyruvate; Acetyl-CoA; L-Glutamate; 2-Oxoglutarate; Hydrogen peroxide; Acetate; Oxaloacetate; Glycine; Succinate; Glyoxylate; L-Aspartate; Formate; L-Glutamine; L-Serine; Succinyl-CoA; Propanoyl-CoA; Glycerone phosphate; Butanoyl-CoA; (S)-Malate; Citrate; Glycolate; Hydroxypyruvate; 3-Phospho-D-glycerate; Oxalate; D-Glycerate; Glycolaldehyde; Isocitrate; Oxalyl-CoA; Acetoacetyl-CoA; cis-Aconitate; meso-Tartaric acid; 2-Phospho-D-glycerate; (S)-Methylmalonyl-CoA; Formyl-CoA; Crotonoyl-CoA; Pentanoyl-CoA; (R,R)-Tartaric acid; Dihydroxyfumarate; 2-Phosphoglycolate; 4-Hydroxy-2-oxoglutarate; 2-Hydroxy-3-oxopropanoate; D-Ribulose 1,5-bisphosphate; (R)-Methylmalonyl-CoA; Ethylene glycol; Mesaconate; 3-Ethylmalate; 3-Oxalomalate; 3-Propylmalate; Formyl phosphate; 2-Hydroxy-3-oxoadipate; 2-Hydroxy-3-oxosuccinate; trans-2,3-Epoxysuccinate; (R)-3-Hydroxybutanoyl-CoA; L-threo-3-Methylaspartate; L-Malyl-CoA; Iminoaspartate; L-erythro-3-Methylmalyl-CoA; 2-Methylfumaryl-CoA; N-Formylderivatives; (2S)-Ethylmalonyl-CoA; (2S)-Methylsuccinyl-CoA; D-erythro-3-Hydroxyaspartate; (2R)-Ethylmalonyl-CoA; D-Ribulose 1-phosphate

Modules complete in this genome:
Propanoyl-CoA metabolism, propanoyl-CoA => succinyl-CoA (M00741)
Glycine cleavage system (M00621)

Related pathways:
Glycolysis / Gluconeogenesis; Citrate cycle (TCA cycle); Pentose phosphate pathway; Ascorbate and aldarate metabolism; Fatty acid degradation; Purine metabolism; Alanine, aspartate and glutamate metabolism; Glycine, serine and threonine metabolism; Cysteine and methionine metabolism; Pyruvate metabolism; Vitamin B6 metabolism; Nitrogen metabolism
